MapMan bin: Cellular respiration > oxidative phosphorylation > cytochrome c > CCM cytochrome c maturation system (system I) > CcmABC complex
Species: Actinidia chinensis
Database: MapMan bin assignment (PLAZA 5.0)
Identifier: 2.4.4.2.1
Parent bin: Cellular respiration > oxidative phosphorylation > cytochrome c > CCM cytochrome c maturation system (system I)
Child terms with annotated genes: Cellular respiration > oxidative phosphorylation > cytochrome c > CCM cytochrome c maturation system (system I) > CcmABC complex > ATP-binding component CcmA (2)

Cellular respiration > oxidative phosphorylation > cytochrome c > CCM cytochrome c maturation system (system I) > CcmABC complex > ATP-binding component CcmA (2):
- Actinidia04284
- Actinidia38340
